Organism: Natronomonas salsuginis. Proteins placed by automatic annotation (unreviewed entries).

Sub-pathway: menaquinol from 1,4-dihydroxy-2-naphthoate
Step 1 of 2: 1,4-dihydroxy-2-naphthoate polyprenyltransferase (EC 2.5.1.74). Genes: menA (DM868_03445, A0A4U5JI17)
  an all-trans-polyprenyl diphosphate + 1,4-dihydroxy-2-naphthoate + H(+) = a 2-demethylmenaquinol + CO2 + diphosphate [RHEA:26478]

Not placed at a step:
Member: o-succinylbenzoate synthase (EC 4.2.1.113). Genes: menC (DM868_03450, A0A4U5JK42)
  (1R,6R)-6-hydroxy-2-succinyl-cyclohexa-2,4-diene-1-carboxylate = 2-succinylbenzoate + H2O [RHEA:10196]
Member: 2-succinyl-5-enolpyruvyl-6-hydroxy-3-cyclohexene-1-carboxylic-acid synthase (EC 2.2.1.9). Genes: menD (DM868_03410, A0A4U5JF77)
  isochorismate + 2-oxoglutarate + H(+) = 5-enolpyruvoyl-6-hydroxy-2-succinyl-cyclohex-3-ene-1-carboxylate + CO2 [RHEA:25593]
Member: 1,4-dihydroxy-2-naphthoyl-CoA synthase (EC 4.1.3.36). Genes: menB (DM868_03435, A0A4U5JG03)
  2-succinylbenzoyl-CoA + H(+) = 1,4-dihydroxy-2-naphthoyl-CoA + H2O [RHEA:26562]

Pathway: menaquinone biosynthesis (quinol/quinone metabolism) in Natronomonas salsuginis.
